MapMan bin: Cellular respiration > tricarboxylic acid cycle > 2-oxoglutarate dehydrogenase complex > component E1
Species: Ceratophyllum demersum
Database: MapMan bin assignment (PLAZA 5.0)
Identifier: 2.3.4.1
Parent bin: Cellular respiration > tricarboxylic acid cycle > 2-oxoglutarate dehydrogenase complex

Genes assigned to this bin (5):
CDE02G0490, CDE04G2199, CDE07G1186, CDE08G0893, CDE12G0152
